Organism: Shewanella hanedai. Proteins placed by automatic annotation (unreviewed entries).

Sub-pathway: 7,8-diaminononanoate from 8-amino-7-oxononanoate (SAM route)
Step 1 of 1: adenosylmethionine--8-amino-7-oxononanoate transaminase (EC 2.6.1.62). Genes: bioA (FN961_12280, A0A553JNS1)
  (8S)-8-amino-7-oxononanoate + S-adenosyl-L-methionine = S-adenosyl-4-methylsulfanyl-2-oxobutanoate + (7R,8S)-7,8-diammoniononanoate [RHEA:16861]

Sub-pathway: biotin from 7,8-diaminononanoate
Step 1 of 2: dethiobiotin synthase (EC 6.3.3.3). Genes: bioD (FN961_12300, A0A553JNV1)
  (7R,8S)-7,8-diammoniononanoate + CO2 + ATP = (4R,5S)-dethiobiotin + ADP + phosphate + 3 H(+) [RHEA:15805]
Step 2 of 2: biotin synthase (EC 2.8.1.6). Genes: bioB (FN961_12285, A0A553JNR8)
  (4R,5S)-dethiobiotin + (sulfur carrier)-SH + 2 reduced [2Fe-2S]-[ferredoxin] + 2 S-adenosyl-L-methionine = (sulfur carrier)-H + biotin + 2 5'-deoxyadenosine + 2 L-methionine + 2 oxidized [2Fe-2S]-[ferredoxin] [RHEA:22060]

Not placed at a step:
Member: pimeloyl-[acyl-carrier protein] methyl ester esterase (EC 3.1.1.85). Genes: bioH (FN961_09210, A0A553JQ43)
  6-carboxyhexanoyl-[ACP] methyl ester + H2O = 6-carboxyhexanoyl-[ACP] + methanol + H(+) [RHEA:42700]

Pathway: biotin biosynthesis (cofactor biosynthesis) in Shewanella hanedai.
